Organism: Solanum lycopersicum
Source: MapMan bin assignment (PLAZA 5.0)

Genes assigned to this bin (10):
- Solyc10g086320.2
- LOC101249317 (phosphatidylinositol 4-phosphate 5-kinase 6-like)
- LOC101265480 (phosphatidylinositol 4-phosphate 5-kinase 6-like)
- Solyc09g055130.1
- Solyc10g080750.3
- LOC101246219 (phosphatidylinositol 4-phosphate 5-kinase 6-like)
- LOC101253180 (phosphatidylinositol 4-phosphate 5-kinase 1-like)
- LOC101251739 (phosphatidylinositol 4-phosphate 5-kinase 2)
- LOC101254537 (phosphatidylinositol 4-phosphate 5-kinase 8)
- LOC101255328 (phosphatidylinositol 4-phosphate 5-kinase 9)

MapMan bin: Multi-process regulation > phosphatidylinositol and inositol phosphate system > biosynthesis > phosphatidylinositol kinase activities > phosphatidylinositol 4-phosphate 5-kinase (PIP5K)
Identifier: 27.5.1.4.3
Parent bin: Multi-process regulation > phosphatidylinositol and inositol phosphate system > biosynthesis > phosphatidylinositol kinase activities
